DNA replication - Syntrophotalea acetylenica
KEGG pathway pace03030
Organism: Syntrophotalea acetylenica (Prokaryotes > Bacteria > Thermodesulfobacteriota > Syntrophotalea)
Derived from the reference map by orthology, which does not show that the pathway is active here.
Class: Genetic Information Processing > Replication and repair

A complex network of interacting proteins and enzymes is required for DNA replication. Generally, DNA replication follows a multistep enzymatic pathway. At the DNA replication fork, a DNA helicase (DnaB or MCM complex) precedes the DNA synthetic machinery and unwinds the duplex parental DNA in cooperation with the SSB or RPA. On the leading strand, replication occurs continuously in a 5 to 3 direction, whereas on the lagging strand, DNA replication occurs discontinuously by synthesis and joining of short Okazaki fragments. In prokaryotes, the leading strand replication apparatus consists of a DNA polymerase (pol III core), a sliding clamp (beta), and a clamp loader (gamma delta complex). The DNA primase (DnaG) is needed to form RNA primers. Normally, during replication of the lagging-strand DNA template, an RNA primer is removed either by an RNase H or by the 5 to 3 exonuclease activity of DNA pol I, and the DNA ligase joins the Okazaki fragments. In eukaryotes, three DNA polymerases (alpha, delta, and epsilon) have been identified. DNA primase forms a permanent complex with DNA polymerase alpha. PCNA and RFC function as a clamp and a clamp loader. FEN 1 and RNase H1 remove the RNA from the Okazaki fragments and DNA ligase I joins the DNA.

## Genes
A6070_02355: DNA polymerase III subunit epsilon [K02342; EC 2.7.7.7]
dnaE (A6070_09165): DNA polymerase III subunit alpha [K02337; EC 2.7.7.7]
A6070_01580: DNA polymerase III subunit gamma/tau [K02343; EC 2.7.7.7]
A6070_06665: DNA polymerase III subunit delta' [K02341; EC 2.7.7.7]
A6070_05800: DNA polymerase III subunit delta [K02340; EC 2.7.7.7]
A6070_07430: DNA polymerase III subunit chi [K02339; EC 2.7.7.7]
A6070_00510: DNA polymerase III subunit beta [K02338; EC 2.7.7.7]
A6070_11455: hypothetical protein [K02316; EC 2.7.7.101]
A6070_13165: DNA primase [K02316; EC 2.7.7.101]
A6070_10610: single-stranded DNA-binding protein [K03111]
A6070_12495: single-stranded DNA-binding protein [K03111]
A6070_10710: hypothetical protein [K03469; EC 3.1.26.4]
A6070_14335: ribonuclease HI [K03469; EC 3.1.26.4]
A6070_04205: ribonuclease HII [K03470; EC 3.1.26.4]
A6070_12755: DNA polymerase I [K02335; EC 2.7.7.7]
A6070_04230: DNA ligase (NAD(+)) LigA [K01972; EC 6.5.1.2]
